Riboflavin biosynthesis in Pandoraea iniqua

Class: Cofactor biosynthesis. Proteins placed by automatic annotation (unreviewed entries).

Sub-pathway: 2-hydroxy-3-oxobutyl phosphate from D-ribulose 5-phosphate
Step 1 of 1: 3,4-dihydroxy-2-butanone-4-phosphate synthase (EC 4.1.99.12). Genes: ribB (PIN31115_01454, A0A5E4TLP0), ribB (PIN31115_03163, A0A5E4WA51)
  D-ribulose 5-phosphate = (2S)-2-hydroxy-3-oxobutyl phosphate + formate + H(+) [RHEA:18457]

Sub-pathway: 5-amino-6-(D-ribitylamino)uracil from GTP
Step 1 of 4: GTP cyclohydrolase II (EC 3.5.4.25). Genes: ribA (PIN31115_01956, A0A5E4UGD1)
  GTP + 4 H2O = 2,5-diamino-6-hydroxy-4-(5-phosphoribosylamino)-pyrimidine + formate + 2 phosphate + 3 H(+) [RHEA:23704]
Step 2 of 4: diaminohydroxyphosphoribosylaminopyrimidine deaminase (EC 3.5.4.26); 5-amino-6-(5-phosphoribosylamino)uracil reductase (EC 1.1.1.193). Genes: PIN31115_01466 (A0A5E4TKM5)
  2,5-diamino-6-hydroxy-4-(5-phosphoribosylamino)-pyrimidine + H2O + H(+) = 5-amino-6-(5-phospho-D-ribosylamino)uracil + NH4(+) [RHEA:21868]
  5-amino-6-(5-phospho-D-ribitylamino)uracil + NADP(+) = 5-amino-6-(5-phospho-D-ribosylamino)uracil + NADPH + H(+) [RHEA:17845]

Sub-pathway: riboflavin from 2-hydroxy-3-oxobutyl phosphate and 5-amino-6-(D-ribitylamino)uracil
Step 1 of 2: 6,7-dimethyl-8-ribityllumazine synthase (EC 2.5.1.78). Genes: ribH (PIN31115_01453, A0A5E4T7L9), ribH (PIN31115_01687, A0A5E4TXU7)
  (2S)-2-hydroxy-3-oxobutyl phosphate + 5-amino-6-(D-ribitylamino)uracil = 6,7-dimethyl-8-(1-D-ribityl)lumazine + phosphate + 2 H2O + H(+) [RHEA:26152]
